A KEGG organism pathway
Organism: Baekduia alba (Prokaryotes > Bacteria > Actinomycetota > Baekduia)
Derived from the reference map by orthology, which does not show that the pathway is active here.

## Reaction sequence 1
1. D-Galactose <=> alpha-D-Galactose (R10619, EC 5.1.3.3). Catalysed by aldose 1-epimerase: DSM104299_04704, DSM104299_05024.
2. alpha-D-Galactose => alpha-D-Galactose 1-phosphate. ATP + alpha-D-Galactose <=> ADP + alpha-D-Galactose 1-phosphate (R01092, EC 2.7.1.6). Catalysed by galactokinase: galK (DSM104299_03320).
3. alpha-D-Galactose 1-phosphate + UDP-glucose <=> UDP-alpha-D-galactose + D-Glucose 1-phosphate. UDP-glucose + alpha-D-Galactose 1-phosphate <=> D-Glucose 1-phosphate + UDP-alpha-D-galactose (R00955, EC 2.7.7.12). Catalysed by UDPglucose--hexose-1-phosphate uridylyltransferase: galT (DSM104299_05768).
4. UDP-alpha-D-galactose <=> UDP-glucose. UDP-glucose <=> UDP-alpha-D-galactose (R00291, EC 5.1.3.2). Catalysed by UDP-glucose 4-epimerase: DSM104299_02489, DSM104299_04622, DSM104299_05366.

## Further reactions
D-Tagatose 6-phosphate <=> D-Tagatose 1,6-bisphosphate. D-Tagatose 6-phosphate + ATP <=> D-Tagatose 1,6-bisphosphate + ADP (R03236, EC 2.7.1.11). Catalysed by ATP-dependent phosphofructokinase / diphosphate-dependent phosphofructokinase: pfp (DSM104299_00430).
D-Tagatose 1,6-bisphosphate <=> Glycerone phosphate + D-Glyceraldehyde 3-phosphate (R01069, EC 4.1.2.40). Catalysed by tagatose 1,6-diphosphate aldolase GatY/KbaY: fba (DSM104299_03709).
Lactose => alpha-D-Glucose + D-Galactose. Lactose + H2O <=> alpha-D-Glucose + D-Galactose (R01678, EC 3.2.1.23). Catalysed by beta-galactosidase: DSM104299_01091, lacZ_2 (DSM104299_05703).
alpha-D-Glucose <=> alpha-D-Glucose 6-phosphate. ATP + alpha-D-Glucose <=> ADP + alpha-D-Glucose 6-phosphate (R01786, EC 2.7.1.2). Catalysed by glucokinase: glkA (DSM104299_01070), nagK (DSM104299_01343), mak (DSM104299_01534).
Galactan => D-Galactose. Galactan + H2O <=> D-Galactose + Galactan (R01105, EC 3.2.1.23). Catalysed by beta-galactosidase: DSM104299_01091, lacZ_2.
alpha-D-Galactosyl-(1->3)-1D-myo-inositol <=> D-Galactose + myo-Inositol. alpha-D-Galactosyl-(1->3)-1D-myo-inositol + H2O <=> myo-Inositol + D-Galactose (R01194, EC 3.2.1.22). Catalysed by alpha-galactosidase: melA (DSM104299_04095).
Raffinose => Sucrose. Raffinose + H2O <=> D-Galactose + Sucrose (R01103, EC 3.2.1.22). Catalysed by alpha-galactosidase: melA.
Sucrose => D-Glucose + D-Fructose. Sucrose + H2O <=> D-Fructose + D-Glucose (R00801, EC 3.2.1.20). Catalysed by alpha-glucosidase: malL_1 (DSM104299_00504), malL_2 (DSM104299_02173), malL_3 (DSM104299_02603).
Melibiose => D-Galactose + D-Glucose. Melibiose + H2O <=> D-Galactose + D-Glucose (R01101, EC 3.2.1.22). Catalysed by alpha-galactosidase: melA.
Stachyose => D-Galactose + Raffinose. Stachyose + H2O <=> Raffinose + D-Galactose (R03634, EC 3.2.1.22). Catalysed by alpha-galactosidase: melA.
D-Gal alpha 1->6D-Gal alpha 1->6D-Glucose => Melibiose + D-Galactose. D-Gal alpha 1->6D-Gal alpha 1->6D-Glucose + H2O <=> D-Galactose + Melibiose (R05549, EC 3.2.1.22). Catalysed by alpha-galactosidase: melA.
D-Glucose 1-phosphate <=> UDP-glucose. UTP + D-Glucose 1-phosphate <=> Diphosphate + UDP-glucose (R00289, EC 2.7.7.9). Catalysed by UTP--glucose-1-phosphate uridylyltransferase: DSM104299_01470, DSM104299_03319.
3-beta-D-Galactosyl-sn-glycerol <=> Glycerol + D-Galactose. 3-beta-D-Galactosyl-sn-glycerol + H2O <=> D-Galactose + Glycerol (R01104, EC 3.2.1.22). Catalysed by alpha-galactosidase: melA.
Epimelibiose <=> D-Mannose + D-Galactose. Epimelibiose + H2O <=> D-Mannose + D-Galactose (R01329, EC 3.2.1.22). Catalysed by alpha-galactosidase: melA.
Melibiitol <=> D-Sorbitol + D-Galactose. Melibiitol + H2O <=> D-Sorbitol + D-Galactose (R02926, EC 3.2.1.22). Catalysed by alpha-galactosidase: melA.

The pathway described above: Galactose metabolism - Baekduia alba
KEGG pathway bala00052
Class: Metabolism > Carbohydrate metabolism

## Modules complete in this genome
Galactose degradation, Leloir pathway, galactose => alpha-D-glucose-1P (M00632)
UDP-Gal biosynthesis, Gal => UDP-Gal (M00554)
